ascorbate glutathione cycle in Hypericibacter adhaerens
Subsystem of Hypericibacter-adhaerens (paromita98/RECONSTRUCTION-OF-GENOME-SCALE-METABOLIC-MODEL), a genome-scale metabolic model of Hypericibacter adhaerens. It holds 3 reactions.

1. rxn02280, EC 1.11.1.11
   2 H+ + 2 Ascorbate radical → L-Ascorbate + Dehydroascorbate  (cytosol)
   MetaNetX MNXR108008

2. L-Ascorbate:hydrogen-peroxide oxidoreductase, EC 1.11.1.11
   H2O2 + L-Ascorbate → 2 H2O + Dehydroascorbate  (cytosol)
   MetaNetX MNXR106622

3. Glutathione:dehydroascorbate oxidoreductase, EC 1.8.5.1
   Oxidized glutathione + L-Ascorbate → 2 GSH + Dehydroascorbate  (cytosol)
   MetaNetX MNXR100442